Peroxisome - Psychrobacillus sp. AK 1817
KEGG pathway psyh04146
Organism: Psychrobacillus sp. AK 1817 (Prokaryotes > Bacteria > Bacilli > Psychrobacillus)
Derived from the reference map by orthology, which does not show that the pathway is active here.
Class: Cellular Processes > Transport and catabolism

Peroxisomes are essential organelles that play a key role in redox signalling and lipid homeostasis. They contribute to many crucial metabolic processes such as fatty acid oxidation, biosynthesis of ether lipids and free radical detoxification. The biogenesis of peroxisomes starts with the early peroxins PEX3, PEX16 and PEX19 and proceeds via several steps. The import of membrane proteins into peroxisomes needs PEX19 for recognition, targeting and insertion via docking at PEX3. Matrix proteins in the cytosol are recognized by peroxisomal targeting signals (PTS) and transported to the docking complex at the peroxisomal membrane. Peroxisomes' deficiencies lead to severe and often fatal inherited peroxisomal disorders (PD). PDs are usually classified in two groups. The first group is disorders of peroxisome biogenesis which include Zellweger syndrome, and the second group is single peroxisomal enzyme deficiencies.

## Genes
* D0S48_19870: NADP-dependent isocitrate dehydrogenase [K00031; EC 1.1.1.42]
* D0S48_04015: hydroxymethylglutaryl-CoA lyase [K01640; EC 4.1.3.4]
* D0S48_07650: long-chain-fatty-acid--CoA ligase [K01897; EC 6.2.1.3]
* D0S48_10650: long-chain fatty acid--CoA ligase [K01897; EC 6.2.1.3]
* D0S48_17650: fatty acid--CoA ligase family protein [K01897; EC 6.2.1.3]
* D0S48_20180: long-chain fatty acid--CoA ligase [K01897; EC 6.2.1.3]
* D0S48_01935: catalase [K03781; EC 1.11.1.6]
* D0S48_03390: catalase [K03781; EC 1.11.1.6]
* D0S48_14365: catalase [K03781; EC 1.11.1.6]
* D0S48_16085: catalase [K03781; EC 1.11.1.6]
* D0S48_18105: catalase family peroxidase [K03781; EC 1.11.1.6]
* D0S48_00930: superoxide dismutase [K04564; EC 1.15.1.1]
* D0S48_12800: superoxide dismutase family protein [K04565; EC 1.15.1.1]
